Enterobacter asburiae 30A:C
===========================

Carbohydrate-active enzymes of this genome, by CAZy family (locus or protein name [GenBank protein]).
Taxonomy ID: 61645
Lineage: cellular organisms; Bacteria; Pseudomonadati; Pseudomonadota; Gammaproteobacteria; Enterobacterales; Enterobacteriaceae; Enterobacter; Enterobacter cloacae complex
Glycoside Hydrolases (GH) in 71 proteins; GlycosylTransferases (GT) in 44 proteins; Carbohydrate Esterases (CE) in 7 proteins; Auxiliary Activitys (AA) in 1 proteins; Carbohydrate-Binding Modules (CBM) in 13 proteins

GH1 (7): RIK65_03545 [WNI69758.1]; RIK65_03350 (BglA) [WNI68245.1]; RIK65_05205 [WNI68587.1]; RIK65_06725 (AscB) [WNI68867.1]; RIK65_15000 [WNI66243.1]; RIK65_04070 [WNI68378.1]; RIK65_21555 [WNI67453.1]
GH2 (2): RIK65_10210 [WNI69510.1]; RIK65_16710 [WNI66554.1]
GH3 (3): RIK65_12475 [WNI65767.1]; RIK65_06770 (BglX) [WNI68875.1]; RIK65_13175 (NagZ) [WNI69834.1]
GH4 (3): RIK65_21705 [WNI67481.1]; RIK65_04950 [WNI68537.1]; RIK65_12695 [WNI65808.1]
GH5 (1): RIK65_19060 [WNI66995.1]
GH8 (2): RIK65_00510 (BcsZ) [WNI69724.1]; RIK65_00470 [WNI67718.1]
GH13 (6): RIK65_10305 (TreY) [WNI69529.1]; RIK65_20990 [WNI67346.1]; RIK65_09395 [WNI69356.1]; RIK65_07740 (AmyA) [WNI69786.1]; RIK65_19315 (TreC) [WNI67041.1]; RIK65_10830 [WNI69625.1]
GH18 (1): RIK65_12855 [WNI65839.1]
GH18+CBM5+CBM5 (1): RIK65_14600 [WNI66166.1]
GH19 (1): RIK65_09655 (fragment) [WNI69402.1]
GH19+CBM73 (1): RIK65_14590 [WNI66164.1]
GH20 (1): RIK65_19295 [WNI67038.1]
GH23 (5): RIK65_08495 (EmtA) [WNI69192.1]; RIK65_04815 (MltF) [WNI68511.1]; RIK65_03035 (MltC) [WNI69749.1]; RIK65_14595 (IagB) [WNI66165.1]; RIK65_18540 (SltY) [WNI66897.1]
GH23+CBM50+CBM50 (1): RIK65_17505 (MltD) [WNI66704.1]
GH24 (2): RIK65_02440 [WNI68082.1]; RIK65_00575 (fragment) [WNI67736.1]
GH31 (3): RIK65_21355 (YicI) [WNI67416.1]; RIK65_22130 [WNI67558.1]; RIK65_14975 [WNI66238.1]
GH32 (2): RIK65_10155 [WNI69500.1]; RIK65_06880 [WNI68895.1]
GH33 (1): RIK65_10590 [WNI69582.1]
GH36 (2): RIK65_22265 [WNI67585.1]; RIK65_02055 [WNI68010.1]
GH37 (2): RIK65_08515 [WNI69196.1]; RIK65_00590 [WNI67739.1]
GH38 (2): RIK65_15460 (MngB) [WNI66327.1]; RIK65_19335 [WNI67045.1]
GH43 (1): RIK65_18035 [WNI66799.1]
GH43+CBM91 (1): RIK65_19215 [WNI67023.1]
GH65 (1): RIK65_09430 [WNI69363.1]
GH73 (2): RIK65_13310 (FlgJ) [WNI65922.1]; RIK65_20985 [WNI67345.1]
GH77 (1): RIK65_00800 (MalQ) [WNI67777.1]
GH88 (1): RIK65_13825 [WNI66018.1]
GH102 (1): RIK65_03675 (MltA) [WNI68302.1]
GH103 (1): RIK65_04160 (MltB) [WNI68396.1]
GH105 (1): RIK65_08065 [WNI69788.1]
GH127 (1): RIK65_21015 [WNI67351.1]
GH154 (1): RIK65_13835 [WNI66020.1]
GH186 (2): RIK65_10765 [WNI69613.1]; RIK65_13465 (MdoG) [WNI65953.1]
GHnc (2): RIK65_21675 [WNI67475.1]; RIK65_13225 (YceG) [WNI65905.1]
GT2 (11): RIK65_07035 (WcaA) [WNI68924.1]; RIK65_21160 [WNI67378.1]; RIK65_13460 (MdoH) [WNI65952.1]; RIK65_21245 [WNI67395.1]; RIK65_07055 (WcaE) [WNI68927.1]; RIK65_00675 (ArnC) [WNI69727.1]; RIK65_10240 [WNI69516.1]; RIK65_02940 (PgaC) [WNI68174.1]; RIK65_00500 (BcsA) [WNI67723.1]; RIK65_21235 [WNI67393.1]; RIK65_21205 [WNI67387.1]
GT4 (9): RIK65_07140 [WNI68944.1]; RIK65_07080 (WcaI) [WNI68932.1]; RIK65_07155 [WNI68947.1]; RIK65_21230 [WNI67392.1]; RIK65_07145 [WNI68945.1]; RIK65_21165 [WNI67379.1]; RIK65_07160 [WNI68948.1]; RIK65_07110 (WcaL) [WNI68938.1]; RIK65_21225 [WNI67391.1]
GT5 (1): RIK65_00760 (GlgA) [WNI69729.1]
GT9 (3): RIK65_21195 (RfaC) [WNI67385.1]; RIK65_21190 (RfaF) [WNI67384.1]; RIK65_21220 (RfaQ) [WNI67390.1]
GT17 (1): RIK65_08235 [WNI69143.1]
GT19 (1): RIK65_17655 (LpxB) [WNI66726.1]
GT20 (1): RIK65_07945 (OtsA) [WNI69087.1]
GT26 (1): RIK65_00180 (WecG) [WNI67674.1]
GT28 (1): RIK65_18135 (MurG) [WNI66819.1]
GT30 (1): RIK65_21240 (WaaA) [WNI67394.1]
GT35 (2): RIK65_00795 (MalP) [WNI67776.1]; RIK65_00765 (GlgP) [WNI67770.1]
GT51 (4): RIK65_04965 (PbpC) [WNI68540.1]; RIK65_00895 (MrcA) [WNI67796.1]; RIK65_17830 (MrcB) [WNI66761.1]; RIK65_01735 (MtgA) [WNI67951.1]
GT56 (1): RIK65_00170 [WNI67672.1]
GT83 (1): RIK65_00690 (ArnT) [WNI67757.1]
GT85 (1): RIK65_09715 [WNI69414.1]
GT119 (2): RIK65_15805 (MrdB) [WNI66384.1]; RIK65_18140 (FtsW) [WNI66820.1]
GT120 (1): RIK65_00175 (WzyE) [WNI67673.1]
GT121 (1): RIK65_21210 [WNI67388.1]
GTnc (1): RIK65_07045 (WcaC) [WNI68926.1]
CE4 (1): RIK65_13770 (PuuE) [WNI69837.1]
CE4+GH153 (1): RIK65_02945 (PgaB) [WNI68175.1]
CE8 (1): RIK65_15285 [WNI66300.1]
CE9 (2): RIK65_02080 (NagA) [WNI68015.1]; RIK65_15655 (NagA) [WNI66363.1]
CE11 (1): RIK65_18105 (LpxC) [WNI66813.1]
CEnc (1): RIK65_12690 (ChbG) [WNI65807.1]
AA10+CBM73 (1): RIK65_19290 (GbpA) [WNI67037.1]
CBM34+GH13 (1): RIK65_17030 (MalZ) [WNI66616.1]
CBM48+GH13 (3): RIK65_10310 (GlgX) [WNI69530.1]; RIK65_10300 (TreZ) [WNI69528.1]; RIK65_00750 (GlgX) [WNI67768.1]
CBM50 (3): RIK65_03415 (ActS) [WNI68257.1]; RIK65_08155 (MepM) [WNI69127.1]; RIK65_03915 (NlpD) [WNI68348.1]
CBMnc+GH13 (1): RIK65_00745 (GlgB) [WNI67767.1]